S-adenosyl-L-methionine biosynthesis in Pollutimonas nitritireducens

Class: Amino-acid biosynthesis. Proteins placed by automatic annotation (unreviewed entries).

Sub-pathway: S-adenosyl-L-methionine from L-methionine
Step 1 of 1: methionine adenosyltransferase (EC 2.5.1.6). Genes: metK (CR155_06785, A0A2N4UI87)
  L-methionine + ATP + H2O = S-adenosyl-L-methionine + phosphate + diphosphate [RHEA:21080]
